L-lysine biosynthesis via DAP pathway in Aeoliella mucimassa

Class: Amino-acid biosynthesis. Proteins placed by automatic annotation (unreviewed entries).

Sub-pathway: (S)-tetrahydrodipicolinate from L-aspartate
Step 1 of 4: aspartate kinase (EC 2.7.2.4). Genes: lysC (Pan181_40610, A0A518ASY4)
  L-aspartate + ATP = 4-phospho-L-aspartate + ADP [RHEA:23776]
Step 2 of 4: aspartate-semialdehyde dehydrogenase (EC 1.2.1.11). Genes: asd (Pan181_20390, A0A518AM94)
  L-aspartate 4-semialdehyde + phosphate + NADP(+) = 4-phospho-L-aspartate + NADPH + H(+) [RHEA:24284]
Step 3 of 4: 4-hydroxy-tetrahydrodipicolinate synthase (EC 4.3.3.7). Genes: dapA (Pan181_13210, A0A518AK92)
  L-aspartate 4-semialdehyde + pyruvate = (2S,4S)-4-hydroxy-2,3,4,5-tetrahydrodipicolinate + H2O + H(+) [RHEA:34171]
Step 4 of 4: 4-hydroxy-tetrahydrodipicolinate reductase (EC 1.17.1.8). Genes: dapB (Pan181_25590, A0A518ANQ8)
  (S)-2,3,4,5-tetrahydrodipicolinate + NAD(+) + H2O = (2S,4S)-4-hydroxy-2,3,4,5-tetrahydrodipicolinate + NADH + H(+) [RHEA:35323]
  (S)-2,3,4,5-tetrahydrodipicolinate + NADP(+) + H2O = (2S,4S)-4-hydroxy-2,3,4,5-tetrahydrodipicolinate + NADPH + H(+) [RHEA:35331]

Sub-pathway: DL-2,6-diaminopimelate from LL-2,6-diaminopimelate
Step 1 of 1: diaminopimelate epimerase (EC 5.1.1.7). Genes: dapF (Pan181_14080, A0A518AKH1)
  (2S,6S)-2,6-diaminopimelate = meso-2,6-diaminopimelate [RHEA:15393]

Sub-pathway: L-lysine from DL-2,6-diaminopimelate
Step 1 of 1: diaminopimelate decarboxylase (EC 4.1.1.20). Genes: lysA (Pan181_10390, A0A518AJF7)
  meso-2,6-diaminopimelate + H(+) = L-lysine + CO2 [RHEA:15101]
